Organism: Oryza sativa Japonica Group
Source: MapMan bin assignment (MapMan store resource 541)

Genes assigned to this bin (2):
- LOC4327023 (triacylglycerol lipase SDP1)
- LOC4334536 (triacylglycerol lipase SDP1)

MapMan bin: Lipid metabolism > glycerolipid metabolism > glycerolipid degradation > triacylglycerol lipase activities > diacyl-/triacylglycerol lipase activities > lipase (Patatin/SDP)
Identifier: 5.2.10.1.2.1
Parent bin: Lipid metabolism > glycerolipid metabolism > glycerolipid degradation > triacylglycerol lipase activities > diacyl-/triacylglycerol lipase activities
